Aminosugar metabolism in Desulfovibrio legallii KHC7
Subsystem of AGORA2 Desulfovibrio legallii KHC7, a genome-scale metabolic model of Desulfovibrio legallii KHC7, version 2.01. It holds 11 reactions and 13 genes.

1. CDPglucose 4,6-hydro-lyase, EC 4.2.1.45
   CDPglucose → CDP-4-dehydro-6-deoxy-D-glucose + H2O  (cytosol)
   Genes: BLS55_RS07915
   MetaNetX MNXR15051

2. Glutamine-Fructose-6-Phosphate Transaminase, EC 2.6.1.16
   D-Fructose 6-phosphate + L-glutamine → D-Glucosamine 6-phosphate + L-glutamate  (cytosol)
   Genes: BLS55_RS08960
   MetaNetX MNXR100107

3. UDP-N-Acetylglucosamine Diphosphorylase, EC 2.7.7.23
   N-Acetyl-D-glucosamine 1-phosphate + H+ + UTP → Diphosphate + UDP-N-acetyl-alpha-D-glucosamine(2-)  (cytosol)
   Genes: BLS55_RS07275 and BLS55_RS07275
   MetaNetX MNXR105033

4. UDP-N-acetylglucosamine 2-epimerase, EC 5.1.3.14
   UDP-N-acetyl-alpha-D-glucosamine(2-) ⇌ UDP-N-acetyl-D-mannosamine  (cytosol)
   Genes: BLS55_RS02350
   MetaNetX MNXR55976

5. UDP-N-acetyl-D-glucosamine 2-epimerase (Hydrolysis), EC 3.2.1.183, 5.1.3.14, 5.1.3.7
   H2O + UDP-N-acetyl-alpha-D-glucosamine(2-) ⇌ N-acetyl-D-mannosamine + H+ + UDP  (cytosol)
   Genes: BLS55_RS02350
   KEGG R00414; MetaNetX MNXR105025

6. N-acetylneuraminate synthase, EC 2.5.1.56, 4.1.3.19
   N-acetyl-D-mannosamine + H2O + Phosphoenolpyruvate → N-acetylneuraminate + phosphate  (cytosol)
   Genes: BLS55_RS02355 or BLS55_RS06175
   MetaNetX MNXR26433

7. CMP Sialic Acid Synthase, EC 2.7.7.43
   N-acetylneuraminate + CTP → CMP-N-acetyl-beta-neuraminate(2-) + Diphosphate  (cytosol)
   Genes: BLS55_RS02340 or BLS55_RS06500
   MetaNetX MNXR68555

8. UDP-N-Acetylglucosamine 4-Epimerase, EC 5.1.3.7
   UDP-N-acetyl-alpha-D-glucosamine(2-) ⇌ UDP-N-acetyl-D-galactosamine(2-)  (cytosol)
   Genes: BLS55_RS04780 or BLS55_RS09100 or BLS55_RS02370
   MetaNetX MNXR55978

9. UDP-N-acetylglucosamine acyltransferase, EC 2.3.1.129
   (R)-3-Hydroxytetradecanoyl-[acyl-carrier protein] + UDP-N-acetyl-alpha-D-glucosamine(2-) ⇌ acyl carrier protein + UDP-3-O-(3-hydroxytetradecanoyl)-N-acetylglucosamine  (cytosol)
   MetaNetX MNXR38095

10. UDP-N-acetylglucosamine 1-carboxyvinyltransferase (EC 2.5.1.7)
   Phosphoenolpyruvate + UDP-N-acetyl-alpha-D-glucosamine(2-) ⇌ phosphate + UDP-N-acetyl-3-O-(1-carboxyvinyl)-D-glucosamine  (cytosol)
   Genes: BLS55_RS08975
   MetaNetX MNXR55980

11. UDPgalactopyranose mutase, EC 5.4.99.9
   UDP-D-galactose(2-) → UDP-D-galacto-1,4-furanose  (cytosol)
   Genes: BLS55_RS08155
   MetaNetX MNXR55999

Genes: BLS55_RS02355, BLS55_RS06175, BLS55_RS07915, BLS55_RS02340, BLS55_RS06500, BLS55_RS08960, BLS55_RS02350, BLS55_RS04780, BLS55_RS09100, BLS55_RS02370, BLS55_RS08975, BLS55_RS07275, BLS55_RS08155